FMN biosynthesis in Hujiaoplasma nucleasis

Class: Cofactor biosynthesis. Proteins placed by automatic annotation (unreviewed entries).

Sub-pathway: FMN from riboflavin (ATP route)
Step 1 of 1: riboflavin kinase (EC 2.7.1.26); FAD synthase (EC 2.7.7.2). Genes: HF295_01500 (A0A7L6N031)
  riboflavin + ATP = FMN + ADP + H(+) [RHEA:14357]
  FMN + ATP + H(+) = FAD + diphosphate [RHEA:17237]
